Butanoate metabolism in unclassified Catabacter (metagenomic species pangenome msp_0348)
Subsystem of Gut microbiome atlas model msp_0348, a genome-scale metabolic model of unclassified Catabacter (metagenomic species pangenome msp_0348). It holds 7 reactions.
The model file names no subsystems; reactions are grouped by the subsystem or pathway that their identifiers have in BiGG, VMH, KEGG or MetaCyc, so a group may be only a fragment of its pathway.

1. butyraldehyde:NAD+ oxidoreductase (CoA-acetylating) (rxn00869), EC 1.2.1.10, 1.2.1.57
   NAD + CoA + Butanal → NADH + H+ + Butyryl-CoA  (cytosol)

2. Butanoyl-CoA:orthophosphate butanoyltransferase (rxn00871), EC 2.3.1.19
   Phosphate + H+ + Butyryl-CoA ⇌ CoA + Butanoylphosphate  (cytosol)

3. (R,R)-Butane-2,3-diol:NAD+ oxidoreductase (rxn02112), EC 1.1.1.4
   NAD + BDOH ⇌ NADH + H+ + ACTN  (cytosol)

4. (S,S)-Butane-2,3-diol:NAD+ oxidoreductase (rxn01686), EC 1.1.1.76
   NADH + H+ + ACTN → NAD + (S,S)-2,3-Butanediol  (cytosol)

5. rxn02768, EC 4.2.1.-
   H2O + Glutaconyl-1-CoA ⇌ 2-Hydroxyglutaryl-CoA  (cytosol)

6. (E)-Glutaconate CoA-transferase (rxn02810), EC 2.8.3.12
   Acetyl-CoA + 2-Hydroxyglutarate ⇌ Acetate + 2-Hydroxyglutaryl-CoA  (cytosol)

7. 3-Butyn-1-al:NAD+ oxidoreductase (rxn03468), EC 1.2.1.3
   H2O + NAD + 3-Butyn-1-al → NADH + 2 H+ + 3-Butynoate  (cytosol)